EMBL GEMs Carnobacterium divergens DSM 20623 66: Purine metabolism
Organism: Carnobacterium divergens DSM 20623 66
3 reactions and 2 genes.
The model file names no subsystems; reactions are grouped by the subsystem or pathway that their identifiers have in BiGG, VMH, KEGG or MetaCyc, so a group may be only a fragment of its pathway.

reaction | equation | compartment | EC | gene rule | PMID
ALLTNt2r: Allantoin transport in via proton symport | Allantoin [extracellular space] + H+ [extracellular space] ⇌ Allantoin [cytosol] + H+ [cytosol] | several | - | DY202_RS06270 | -
DADNK: Deoxyadenosine kinase | ATP + Deoxyadenosine → ADP + DAMP + H+ | cytosol | 2.7.1.76 | DY202_RS04100 | -
NDPK9: Nucleoside diphosphate kinase  ATPIDP | ATP + IDP → ADP + ITP | cytosol | 2.7.4.6 | - | -